Pyrimidine metabolism - Capnocytophaga haemolytica
KEGG pathway chg00240
Organism: Capnocytophaga haemolytica (Prokaryotes > Bacteria > Bacteroidota > Capnocytophaga)
Projected from a reference pathway through KEGG orthologs, so not all of it need apply to this organism.
Class: Metabolism > Nucleotide metabolism

## Pyrimidine ribonucleotide biosynthesis, UMP => UDP/UTP,CDP/CTP (module M00052, complete in this genome)
1) UMP <=> UDP. ATP + UMP <=> ADP + UDP (R00158, EC 2.7.4.22). Catalysed by uridylate kinase: pyrH (AXF12_05165).
2) UDP <=> UTP. ATP + UDP <=> ADP + UTP (R00156, EC 2.7.4.6). Catalysed by nucleoside-diphosphate kinase: AXF12_00015.
3) UTP => CTP. ATP + UTP + Ammonia <=> ADP + Orthophosphate + CTP (R00571, EC 6.3.4.2). Catalysed by CTP synthase: AXF12_07990. Alternatively: ATP + UTP + L-Glutamine + H2O <=> ADP + Orthophosphate + CTP + L-Glutamate (R00573, EC 6.3.4.2). Catalysed by CTP synthase: AXF12_07990.
4) CTP <=> CDP. ATP + CDP <=> ADP + CTP (R00570, EC 2.7.4.6). Catalysed by nucleoside-diphosphate kinase: AXF12_00015.

## Deoxyribonucleotide biosynthesis, ADP/GDP/CDP/UDP => dATP/dGTP/dCTP/dUTP (module M00053, complete in this genome)
1) ADP => dADP. dADP + Thioredoxin disulfide + H2O <=> Thioredoxin + ADP (R02017, EC 1.17.4.1). Catalysed by ribonucleoside-diphosphate reductase alpha chain: AXF12_08075; ribonucleoside-diphosphate reductase beta chain: AXF12_11675.
2) dADP => dATP. ATP + dADP <=> ADP + dATP (R01137, EC 2.7.4.6). Catalysed by nucleoside-diphosphate kinase: AXF12_00015.
3) New starting compound: GDP => dGDP. dGDP + Thioredoxin disulfide + H2O <=> GDP + Thioredoxin (R02019, EC 1.17.4.1). Catalysed by ribonucleoside-diphosphate reductase alpha chain: AXF12_08075; ribonucleoside-diphosphate reductase beta chain: AXF12_11675.
4) dGDP => dGTP. ATP + dGDP <=> ADP + dGTP (R01857, EC 2.7.4.6). Catalysed by nucleoside-diphosphate kinase: AXF12_00015.
5) New starting compound: CDP => dCDP. dCDP + Thioredoxin disulfide + H2O <=> Thioredoxin + CDP (R02024, EC 1.17.4.1). Catalysed by ribonucleoside-diphosphate reductase alpha chain: AXF12_08075; ribonucleoside-diphosphate reductase beta chain: AXF12_11675.
6) dCDP <=> dCTP. ATP + dCDP <=> ADP + dCTP (R02326, EC 2.7.4.6). Catalysed by nucleoside-diphosphate kinase: AXF12_00015.
7) New starting compound: UDP => dUDP. dUDP + Thioredoxin disulfide + H2O <=> Thioredoxin + UDP (R02018, EC 1.17.4.1). Catalysed by ribonucleoside-diphosphate reductase alpha chain: AXF12_08075; ribonucleoside-diphosphate reductase beta chain: AXF12_11675.
8) dUDP <=> dUTP. ATP + dUDP <=> ADP + dUTP (R02331, EC 2.7.4.6). Catalysed by nucleoside-diphosphate kinase: AXF12_00015.

## De novo pyrimidine biosynthesis, glutamine (+ PRPP) => UMP (module M00051, partly present)
1) L-Glutamine => Carbamoyl phosphate. 2 ATP + L-Glutamine + HCO3- + H2O <=> 2 ADP + Orthophosphate + L-Glutamate + Carbamoyl phosphate (R00575, EC 6.3.5.5). Catalysed by carbamoyl-phosphate synthase large subunit: AXF12_09600; carbamoyl-phosphate synthase small subunit: AXF12_04960.
2) Carbamoyl phosphate => N-Carbamoyl-L-aspartate. Carbamoyl phosphate + L-Aspartate <=> Orthophosphate + N-Carbamoyl-L-aspartate (R01397, EC 2.1.3.2). Catalysed by aspartate carbamoyltransferase catalytic subunit: AXF12_10565.
3) N-Carbamoyl-L-aspartate <=> (S)-Dihydroorotate. (S)-Dihydroorotate + H2O <=> N-Carbamoyl-L-aspartate (R01993, EC 3.5.2.3). Catalysed by dihydroorotase: AXF12_07115, AXF12_00030.
4) (S)-Dihydroorotate <=> Orotate. (S)-Dihydroorotate + Quinone <=> Orotate + Hydroquinone (R01868, EC 1.3.5.2). Catalysed by dihydroorotate dehydrogenase: AXF12_07945.
5) Orotate + 5-Phospho-alpha-D-ribose 1-diphosphate <=> Orotidine 5'-phosphate. Orotidine 5'-phosphate + Diphosphate <=> Orotate + 5-Phospho-alpha-D-ribose 1-diphosphate (R01870, EC 2.4.2.10). Catalysed by orotate phosphoribosyltransferase: AXF12_09270.
6) Orotidine 5'-phosphate => UMP. Orotidine 5'-phosphate <=> UMP + CO2 (R00965, EC 4.1.1.23). Catalysed by orotidine-5'-phosphate decarboxylase: AXF12_08640.

## Pyrimidine deoxyribonucleotide biosynthesis, UDP => dTTP (module M00938, partly present)
1) UDP => dUDP. Reaction R02018 (AXF12_08075, AXF12_11675), as in step 7 of module M00053.
2) dUDP <=> dUTP. Reaction R02331 (AXF12_00015), as in step 8 of module M00053.
3) dUTP => dUMP. dUTP + H2O <=> dUMP + Diphosphate (R02100, EC 3.6.1.23). Catalysed by dUTP diphosphatase: AXF12_01055.
4) dUMP => dTMP. dUMP + 5,10-Methylenetetrahydrofolate <=> Dihydrofolate + dTMP (R02101, EC 2.1.1.45). Catalysed by thymidylate synthase: AXF12_00865.
5) dTMP => dTDP. Reaction R02094. No gene is listed for this step.
6) dTDP <=> dTTP. ATP + dTDP <=> ADP + dTTP (R02093, EC 2.7.4.6). Catalysed by nucleoside-diphosphate kinase: AXF12_00015.

## Further reactions
- Uracil => UMP. UMP + Diphosphate <=> Uracil + 5-Phospho-alpha-D-ribose 1-diphosphate (R00966, EC 2.4.2.9). Catalysed by uracil phosphoribosyltransferase: AXF12_04755; pyrimidine operon attenuation protein / uracil phosphoribosyltransferase: AXF12_09495, AXF12_00225.
- UMP => Uridine. UMP + H2O <=> Uridine + Orthophosphate (R00963, EC 3.1.3.5). Catalysed by 5'-nucleotidase: AXF12_08925; 5'/3'-nucleotidase: AXF12_10410.
- Uridine => UMP. ATP + Uridine <=> ADP + UMP (R00964, EC 2.7.1.48). Catalysed by uridine kinase: AXF12_05030.
- Uridine => UMP. UTP + Uridine <=> UDP + UMP (R00967). Catalysed by uridine kinase: AXF12_05030.
- Uridine => UMP. GTP + Uridine <=> GDP + UMP (R00968, EC 2.7.1.48). Catalysed by uridine kinase: AXF12_05030.
- Uridine => UMP. ITP + Uridine <=> IDP + UMP (R00970). Catalysed by uridine kinase: AXF12_05030.
- Uridine <=> Uracil. Uridine + Orthophosphate <=> Uracil + alpha-D-Ribose 1-phosphate (R01876, EC 2.4.2.3). Catalysed by uridine phosphorylase: AXF12_04430.
- Uridine => UMP. dGTP + Uridine <=> dGDP + UMP (R01880). Catalysed by uridine kinase: AXF12_05030.
- Uridine => UMP. dTTP + Uridine <=> dTDP + UMP (R02097). Catalysed by uridine kinase: AXF12_05030.
- Uridine => UMP. dCTP + Uridine <=> dCDP + UMP (R02327). Catalysed by uridine kinase: AXF12_05030.
- Uridine => UMP. dUTP + Uridine <=> dUDP + UMP (R02332). Catalysed by uridine kinase: AXF12_05030.
- dUMP => Deoxyuridine. dUMP + H2O <=> Deoxyuridine + Orthophosphate (R02102, EC 3.1.3.5). Catalysed by 5'-nucleotidase: AXF12_08925; 5'/3'-nucleotidase: AXF12_10410.
- Deoxyuridine => dUMP. ATP + Deoxyuridine <=> ADP + dUMP (R02099, EC 2.7.1.21). Catalysed by thymidine kinase: AXF12_10070.
- Deoxyuridine <=> Uracil. Deoxyuridine + Orthophosphate <=> Uracil + 2-Deoxy-D-ribose 1-phosphate (R02484, EC 2.4.2.3). Catalysed by uridine phosphorylase: AXF12_04430.
- dTMP => Thymidine. dTMP + H2O <=> Thymidine + Orthophosphate (R01569, EC 3.1.3.5). Catalysed by 5'-nucleotidase: AXF12_08925; 5'/3'-nucleotidase: AXF12_10410.
- Thymidine => dTMP. ATP + Thymidine <=> ADP + dTMP (R01567, EC 2.7.1.21). Catalysed by thymidine kinase: AXF12_10070.
- dTTP => dTMP. dTTP + H2O <=> dTMP + Diphosphate (R11323, EC 3.6.1.-). Catalysed by nucleoside triphosphate pyrophosphatase: AXF12_04260.
- UTP => UMP. UTP + H2O <=> UMP + Diphosphate (R00662, EC 3.6.1.-). Catalysed by nucleoside triphosphate pyrophosphatase: AXF12_04260.
- UTP => dUTP. UTP + Formate <=> dUTP + CO2 + H2O (R11635, EC 1.1.98.6). Catalysed by ribonucleoside-triphosphate reductase (formate): AXF12_01050.
- CTP => CMP. CTP + H2O <=> CMP + Diphosphate (R00515, EC 3.6.1.-). Catalysed by nucleoside triphosphate pyrophosphatase: AXF12_04260.
- Cytidine => CMP. ATP + Cytidine <=> ADP + CMP (R00513, EC 2.7.1.48). Catalysed by uridine kinase: AXF12_05030.
- CMP => Cytidine. CMP + H2O <=> Cytidine + Orthophosphate (R00511, EC 3.1.3.5). Catalysed by 5'-nucleotidase: AXF12_08925; 5'/3'-nucleotidase: AXF12_10410.
- Cytidine => CMP. UTP + Cytidine <=> UDP + CMP (R00516). Catalysed by uridine kinase: AXF12_05030.
- CMP <=> CDP. ATP + CMP <=> ADP + CDP (R00512, EC 2.7.4.25). Catalysed by CMP/dCMP kinase: AXF12_09060.
- dCMP => dUMP. dCMP + H2O <=> dUMP + Ammonia (R01663, EC 3.5.4.12). Catalysed by dCMP deaminase: AXF12_06640.
- dCMP => Deoxycytidine. dCMP + H2O <=> Deoxycytidine + Orthophosphate (R01664, EC 3.1.3.5). Catalysed by 5'-nucleotidase: AXF12_08925; 5'/3'-nucleotidase: AXF12_10410.
- Deoxycytidine => dCMP. ATP + Deoxycytidine <=> ADP + dCMP (R01666, EC 2.7.1.74). Catalysed by deoxyadenosine/deoxycytidine kinase: AXF12_05440.
- dCMP <=> dCDP. ATP + dCMP <=> ADP + dCDP (R01665, EC 2.7.4.25). Catalysed by CMP/dCMP kinase: AXF12_09060.
- 2'-Deoxy-5-hydroxymethylcytidine-5'-diphosphate => 2'-Deoxy-5-hydroxymethylcytidine-5'-triphosphate. 2'-Deoxy-5-hydroxymethylcytidine-5'-diphosphate + ATP <=> 2'-Deoxy-5-hydroxymethylcytidine-5'-triphosphate + ADP (R00139, EC 2.7.4.6). Catalysed by nucleoside-diphosphate kinase: AXF12_00015.
- Deoxycytidine => Deoxyuridine. Deoxycytidine + H2O <=> Deoxyuridine + Ammonia (R02485, EC 3.5.4.5). Catalysed by cytidine deaminase: AXF12_08790.
- Cytidine => CMP. GTP + Cytidine <=> GDP + CMP (R00517, EC 2.7.1.48). Catalysed by uridine kinase: AXF12_05030.
- Cytidine => CMP. dATP + Cytidine <=> dADP + CMP (R01548). Catalysed by uridine kinase: AXF12_05030.
- Cytidine => Uridine. Cytidine + H2O <=> Uridine + Ammonia (R01878, EC 3.5.4.5). Catalysed by cytidine deaminase: AXF12_08790.
- Cytidine => CMP. dGTP + Cytidine <=> dGDP + CMP (R02091). Catalysed by uridine kinase: AXF12_05030.
- Cytidine => CMP. dCTP + Cytidine <=> dCDP + CMP (R02371). Catalysed by uridine kinase: AXF12_05030.
- Cytidine => CMP. dUTP + Cytidine <=> dUDP + CMP (R02372). Catalysed by uridine kinase: AXF12_05030.
- CTP => dCTP. CTP + Formate <=> dCTP + CO2 + H2O (R11636, EC 1.1.98.6). Catalysed by ribonucleoside-triphosphate reductase (formate): AXF12_01050.
- 3'-UMP => Uridine. 3'-UMP + H2O <=> Uridine + Orthophosphate (R01877, EC 3.1.3.6). Catalysed by 5'/3'-nucleotidase: AXF12_10410.
- 3'-CMP => Cytidine. 3'-CMP + H2O <=> Cytidine + Orthophosphate (R02370, EC 3.1.3.6). Catalysed by 5'/3'-nucleotidase: AXF12_10410.

## Modules complete in this genome
- Pyrimidine ribonucleotide biosynthesis, UMP => UDP/UTP,CDP/CTP (M00052)
- Deoxyribonucleotide biosynthesis, ADP/GDP/CDP/UDP => dATP/dGTP/dCTP/dUTP (M00053)
